Pathway: Ubiquinone and other terpenoid-quinone biosynthesis - Weissella confusa
KEGG pathway wcf00130
Organism: Weissella confusa (Prokaryotes > Bacteria > Bacilli > Weissella)
Projected from a reference pathway through KEGG orthologs, so not all of it need apply to this organism.
Class: Metabolism > Metabolism of cofactors and vitamins

Ubiquinone (UQ), also called coenzyme Q, and plastoquinone (PQ) are electron carriers in oxidative phosphorylation and photosynthesis, respectively. The quinoid nucleus of ubiquinone is derived from the shikimate pathway; 4-hydroxybenzoate is directly formed from chorismate in bacteria, while it can be formed from either chorismate or tyrosine in yeast. The following biosynthesis of terpenoid moiety involves reactions of prenylation, decarboxylation, and three hydroxylations alternating with three methylations. The order of these reactions are somewhat different between bacteria and yeast. Phylloquinone (vitamin K1), menaquinone (vitamin K2), and tocopherol (vitamin E) are fat-soluble vitamins. Phylloquinone is a compound present in all photosynthetic plants serving as a cofactor for photosystem I-mediated electron transport. Menaquinone is an obligatory component of the electron-transfer pathway in bacteria.

Menaquinone biosynthesis, chorismate (+ polyprenyl-PP) => menaquinol (module M00116, complete in this genome):
Step 1: Chorismate <=> Isochorismate (R01717, EC 5.4.4.2). Catalysed by menaquinone-specific isochorismate synthase: C6P13_02315.
Step 2: Isochorismate => 2-Succinyl-5-enolpyruvyl-6-hydroxy-3-cyclohexene-1-carboxylate. Isochorismate + 2-Oxoglutarate <=> 2-Succinyl-5-enolpyruvyl-6-hydroxy-3-cyclohexene-1-carboxylate + CO2 (R08165, EC 2.2.1.9). Catalysed by 2-succinyl-5-enolpyruvyl-6-hydroxy-3-cyclohexene-1-carboxylate synthase: C6P13_02320.
Step 3: 2-Succinyl-5-enolpyruvyl-6-hydroxy-3-cyclohexene-1-carboxylate => (1R,6R)-6-Hydroxy-2-succinylcyclohexa-2,4-diene-1-carboxylate. 2-Succinyl-5-enolpyruvyl-6-hydroxy-3-cyclohexene-1-carboxylate <=> (1R,6R)-6-Hydroxy-2-succinylcyclohexa-2,4-diene-1-carboxylate + Pyruvate (R08166, EC 4.2.99.20). Catalysed by 2-succinyl-6-hydroxy-2,4-cyclohexadiene-1-carboxylate synthase: menH (C6P13_02325).
Step 4: (1R,6R)-6-Hydroxy-2-succinylcyclohexa-2,4-diene-1-carboxylate => 2-Succinylbenzoate. 2-Succinylbenzoate + H2O <=> (1R,6R)-6-Hydroxy-2-succinylcyclohexa-2,4-diene-1-carboxylate (R04031, EC 4.2.1.113). Catalysed by o-succinylbenzoate synthase: menC (C6P13_02330).
Step 5: 2-Succinylbenzoate => 2-Succinylbenzoyl-CoA. ATP + 2-Succinylbenzoate + CoA <=> AMP + Diphosphate + 2-Succinylbenzoyl-CoA (R04030, EC 6.2.1.26). Catalysed by o-succinylbenzoate---CoA ligase: menE (C6P13_00650).
Step 6: 2-Succinylbenzoyl-CoA <=> 1,4-Dihydroxy-2-naphthoyl-CoA. 2-Succinylbenzoyl-CoA <=> 1,4-Dihydroxy-2-naphthoyl-CoA + H2O (R07263, EC 4.1.3.36). Catalysed by naphthoate synthase: C6P13_00645.
Step 7: 1,4-Dihydroxy-2-naphthoyl-CoA => 1,4-Dihydroxy-2-naphthoate. 1,4-Dihydroxy-2-naphthoyl-CoA + H2O <=> 1,4-Dihydroxy-2-naphthoate + CoA (R07262, EC 3.1.2.28). Catalysed by 1,4-dihydroxy-2-naphthoyl-CoA hydrolase: C6P13_00640.
Step 8: 1,4-Dihydroxy-2-naphthoate + all-trans-Polyprenyl diphosphate => Demethylmenaquinol. all-trans-Polyprenyl diphosphate + 1,4-Dihydroxy-2-naphthoate <=> Demethylmenaquinol + Diphosphate + CO2 (R10757, EC 2.5.1.74). Catalysed by 1,4-dihydroxy-2-naphthoate polyprenyltransferase: C6P13_00400.
Step 9: Demethylmenaquinol => Menaquinol. Demethylmenaquinol + S-Adenosyl-L-methionine <=> Menaquinol + S-Adenosyl-L-homocysteine (R09736, EC 2.1.1.163). Catalysed by demethylmenaquinone methyltransferase / 2-methoxy-6-polyprenyl-1,4-benzoquinol methylase: C6P13_00630.

Further reactions:
- 2-Methoxy-6-all-trans-polyprenyl-1,4-benzoquinol => 5-Methoxy-2-methyl-3-(all-trans-polyprenyl)benzene-1,4-diol. S-Adenosyl-L-methionine + 2-Methoxy-6-all-trans-polyprenyl-1,4-benzoquinol <=> S-Adenosyl-L-homocysteine + 5-Methoxy-2-methyl-3-(all-trans-polyprenyl)benzene-1,4-diol (R09737, EC 2.1.1.201). Catalysed by demethylmenaquinone methyltransferase / 2-methoxy-6-polyprenyl-1,4-benzoquinol methylase: C6P13_00630.
- 2-Polyprenyl-6-methoxy-1,4-benzoquinone + S-Adenosyl-L-methionine <=> 2-Polyprenyl-3-methyl-6-methoxy-1,4-benzoquinone + S-Adenosyl-L-homocysteine (R08774). Catalysed by demethylmenaquinone methyltransferase / 2-methoxy-6-polyprenyl-1,4-benzoquinol methylase: C6P13_00630.

Compounds on the reference map, across all species:
L-Tyrosine; 4-Hydroxybenzoate; p-Coumaroyl-CoA; Chorismate; Geranyl diphosphate; Geranylgeranyl diphosphate; Ubiquinol; trans-Cinnamate; Homogentisate; 4-Coumarate; Menaquinone; Isochorismate; 3-(4-Hydroxyphenyl)pyruvate; Phylloquinone; alpha-Tocopherol; gamma-Tocopherol; 2-Succinylbenzoate; 4-Hydroxybenzoyl-CoA; 2-Succinylbenzoyl-CoA; Phylloquinol; 1,4-Dihydroxy-2-naphthoate; (R)-3-(4-Hydroxyphenyl)lactate; 4-(beta-D-Glucosyloxy)benzoate; all-trans-Nonaprenyl diphosphate; Phytyl diphosphate; 2-Polyprenylphenol; (1R,6R)-6-Hydroxy-2-succinylcyclohexa-2,4-diene-1-carboxylate; Menaquinol; all-trans-Polyprenyl diphosphate; 4-Hydroxy-3-polyprenylbenzoate; Vitamin K1 epoxide; Spirodilactone; Geranylhydroquinone; 2-Phytyl-1,4-naphthoquinone; delta-Tocopherol; beta-Tocopherol; alpha-Tocotrienol; beta-Tocotrienol; gamma-Tocotrienol; delta-Tocotrienol; 1,4-Dihydroxy-2-naphthoyl-CoA; 2-Methyl-6-phytylquinol; 2,3-Dimethyl-5-phytylquinol; 2-Succinyl-5-enolpyruvyl-6-hydroxy-3-cyclohexene-1-carboxylate; Plastoquinol-9; Futalosine; Dehypoxanthine futalosine; Cyclic dehypoxanthine futalosine; 1,4-Dihydroxy-6-naphthoate; Shikonin; 2-Polyprenyl-6-hydroxyphenol; 2-Polyprenyl-6-methoxyphenol; 3,4-Dihydroxy-5-polyprenylbenzoate; 3-Methoxy-4-hydroxy-5-polyprenylbenzoate; 2-Methyl-6-solanyl-1,4-benzoquinol; Geranyl-hydroxybenzoate; 3''-Hydroxy-geranylhydroquinone; Deoxyshikonin; Dihydroechinofuran; Dihydroshikonofuran; Demethylmenaquinol; 2-Methoxy-6-all-trans-polyprenyl-1,4-benzoquinol; 5-Methoxy-2-methyl-3-(all-trans-polyprenyl)benzene-1,4-diol; 2,3-Epoxymenaquinone; 6-Geranylgeranyl-2-methylbenzene-1,4-diol; 6-Geranylgeranyl-2,3-dimethylbenzene-1,4-diol; 3-[(1-Carboxyvinyl)oxy]benzoate; 6-Amino-6-deoxyfutalosine; Demethylphylloquinol; 3-Demethylubiquinol; 2-Carboxy-1,4-naphthoquinone

Modules complete in this genome:
- Menaquinone biosynthesis, chorismate (+ polyprenyl-PP) => menaquinol (M00116)

Related pathways:
- Oxidative phosphorylation; Phenylalanine, tyrosine and tryptophan biosynthesis; Terpenoid backbone biosynthesis
